Glycolysis in Fontibacillus panacisegetis DSM 28129
Subsystem of EMBL GEMs Fontibacillus panacisegetis DSM 28129, a genome-scale metabolic model of Fontibacillus panacisegetis DSM 28129. It holds 3 reactions and 2 genes.
The model file names no subsystems; reactions are grouped by the subsystem or pathway that their identifiers have in BiGG, VMH, KEGG or MetaCyc, so a group may be only a fragment of its pathway.

reaction | equation | compartment | EC | gene rule | PMID
Dehydrogluconokinase | ATP + 2 H+ + 2-Dehydro-D-gluconate => ADP + 6-Phospho-2-dehydro-D-gluconate | cytosol | 2.7.1.13 | WP_091227502.1 | -
Phosphogluconate 2 dehydrogenase | NADPH + 6-Phospho-2-dehydro-D-gluconate <=> 6-Phospho-D-gluconate + 2 H+ + NADP+ | cytosol | 1.1.1.43 | WP_091232935.1 | -
GADktpp | FAD [cytosol] + D-Gluconate [periplasm] <=> FADH2 [cytosol] + 2-Dehydro-D-gluconate [periplasm] | several | 1.1.99.3 | - | -